Glutathione metabolism in Stercorarius parasiticus

Class: Sulfur metabolism. Proteins placed by automatic annotation (unreviewed entries).

Member: glutathione gamma-glutamate hydrolase (EC 3.4.19.13); gamma-glutamyltransferase (EC 2.3.2.2). Genes: Ggt1 (STEPAR_R12729, A0A7K9F072)
  glutathione + H2O = L-cysteinylglycine + L-glutamate [RHEA:28807]
  an N-terminal (5-L-glutamyl)-[peptide] + an alpha-amino acid = 5-L-glutamyl amino acid + an N-terminal L-alpha-aminoacyl-[peptide] [RHEA:23904]
  an S-substituted glutathione + H2O = an S-substituted L-cysteinylglycine + L-glutamate [RHEA:59468]
Member: glutathione gamma-glutamate hydrolase (EC 3.4.19.13); gamma-glutamyltransferase (EC 2.3.2.2); leukotriene-C4 hydrolase (EC 3.4.19.14). Genes: Ggt5 (STEPAR_R14529, A0A7K9EZF6)
  glutathione + H2O = L-cysteinylglycine + L-glutamate [RHEA:28807]
  an N-terminal (5-L-glutamyl)-[peptide] + an alpha-amino acid = 5-L-glutamyl amino acid + an N-terminal L-alpha-aminoacyl-[peptide] [RHEA:23904]
  an S-substituted glutathione + H2O = an S-substituted L-cysteinylglycine + L-glutamate [RHEA:59468]
  leukotriene C4 + H2O = leukotriene D4 + L-glutamate [RHEA:31563]
  S-[(2E,6E,10E)-geranylgeranyl]-L-glutathione + H2O = S-[(2E,6E,10E)-geranylgeranyl]-L-cysteinylglycine + L-glutamate [RHEA:65120]
